EMBL GEMs Algicola sagamiensis DSM 14643: Nucleotides
Organism: Algicola sagamiensis DSM 14643
4 reactions and 4 genes.
The model file names no subsystems; reactions are grouped by the subsystem or pathway that their identifiers have in BiGG, VMH, KEGG or MetaCyc, so a group may be only a fragment of its pathway.

- DAMP + DATP <=> 2 DADP in the cytosol. Adenylate kinase (d form), encoded by WP_018691092.1.
- CMP + CTP <=> 2 CDP in the cytosol. Adenylate kinase, encoded by WP_018693165.1.
- CTP + DCMP <=> CDP + DCDP in the cytosol. Adenylate kinase, encoded by WP_018693165.1.
- ATP + H+ + Sulfate => Adenosine 5'-phosphosulfate + Diphosphate in the cytosol. Sulfate adenylyltransferase (EC 2.7.7.4), encoded by WP_018693397.1 and WP_040440050.1.